UDP-N-acetyl-alpha-D-glucosamine biosynthesis in Parafrankia soli

Class: Nucleotide-sugar biosynthesis. Proteins placed by automatic annotation (unreviewed entries).

Sub-pathway: UDP-N-acetyl-alpha-D-glucosamine from N-acetyl-alpha-D-glucosamine 1-phosphate
Step 1 of 1: UDP-N-acetylglucosamine diphosphorylase (EC 2.7.7.23); glucosamine-1-phosphate N-acetyltransferase (EC 2.3.1.157). Genes: glmU (BBK14_00285, A0A1S1RLS4)
  N-acetyl-alpha-D-glucosamine 1-phosphate + UTP + H(+) = UDP-N-acetyl-alpha-D-glucosamine + diphosphate [RHEA:13509]
  alpha-D-glucosamine 1-phosphate + acetyl-CoA = N-acetyl-alpha-D-glucosamine 1-phosphate + CoA + H(+) [RHEA:13725]
